Purine and Pyrimidine Biosynthesis in Streptomyces atratus OK008
Subsystem of EMBL GEMs Streptomyces atratus OK008, a genome-scale metabolic model of Streptomyces atratus OK008. It holds 21 reactions and 25 genes.
The model file names no subsystems; reactions are grouped by the subsystem or pathway that their identifiers have in BiGG, VMH, KEGG or MetaCyc, so a group may be only a fragment of its pathway.

reaction | equation | compartment | EC | gene rule | PMID
ADSS: Adenylosuccinate synthase | L-Aspartate + GTP + IMP -> N6-(1,2-Dicarboxyethyl)-AMP + GDP + 2 H+ + Phosphate | cytosol | 6.3.4.4 | WP_037690751.1 | -
ADSL1r: Adenylsuccinate lyase | N6-(1,2-Dicarboxyethyl)-AMP <-> AMP + Fumarate | cytosol | 4.3.2.2 | WP_037690406.1 | -
ADSL2r: Adenylosuccinate lyase | (S)-2-[5-Amino-1-(5-phospho-D-ribosyl)imidazole-4-carboxamido]succinate <-> 5-Amino-1-(5-Phospho-D-ribosyl)imidazole-4-carboxamide + Fumarate | cytosol | 4.3.2.2 | WP_037690406.1 | -
AICART: Phosphoribosylaminoimidazolecarboxamide formyltransferase | 10-Formyltetrahydrofolate + 5-Amino-1-(5-Phospho-D-ribosyl)imidazole-4-carboxamide <-> 5-Formamido-1-(5-phospho-D-ribosyl)imidazole-4-carboxamide + 5,6,7,8-Tetrahydrofolate | cytosol | 2.1.2.3 | WP_037688218.1 | -
IMPC: IMP cyclohydrolase | H2O + IMP <-> 5-Formamido-1-(5-phospho-D-ribosyl)imidazole-4-carboxamide | cytosol | 3.5.4.10 | WP_037688218.1 | -
GARFT: Phosphoribosylglycinamide formyltransferase | 10-Formyltetrahydrofolate + N1-(5-Phospho-D-ribosyl)glycinamide <-> N2-Formyl-N1-(5-phospho-D-ribosyl)glycinamide + H+ + 5,6,7,8-Tetrahydrofolate | cytosol | 2.1.2.2 | WP_037688216.1 | -
PRFGS: Phosphoribosylformylglycinamidine synthase | ATP + N2-Formyl-N1-(5-phospho-D-ribosyl)glycinamide + L-Glutamine + H2O -> ADP + 2-(Formamido)-N1-(5-phospho-D-ribosyl)acetamidine + L-Glutamate + H+ + Phosphate | cytosol | 6.3.5.3 | WP_037695155.1 and WP_037695233.1 | -
PRAIS: Phosphoribosylaminoimidazole synthase | ATP + 2-(Formamido)-N1-(5-phospho-D-ribosyl)acetamidine -> ADP + 5-amino-1-(5-phospho-D-ribosyl)imidazole + 2 H+ + Phosphate | cytosol | 6.3.3.1 | WP_037695160.1 | -
ASPCT: Aspartate carbamoyltransferase | L-Aspartate + Carbamoyl phosphate -> N-Carbamoyl-L-aspartate + H+ + Phosphate | cytosol | 2.1.3.2 | WP_037695321.1 | -
DHORTS: Dihydroorotase | (S)-Dihydroorotate + H2O <-> N-Carbamoyl-L-aspartate + H+ | cytosol | 3.5.2.3 | WP_037695320.1 or WP_037698601.1 | -
CTPS2: CTP synthase (glutamine) | ATP + L-Glutamine + H2O + UTP -> ADP + CTP + L-Glutamate + 2 H+ + Phosphate | cytosol | 6.3.4.2 | WP_037700124.1 | -
DHORD2: Dihydoorotic acid dehydrogenase (quinone8) | (S)-Dihydroorotate + Ubiquinone-8 -> Orotate + Ubiquinol-8 | cytosol | - | WP_037695313.1 | -
ORPT: Orotate phosphoribosyltransferase | Orotidine 5'-phosphate + Diphosphate <-> Orotate + 5-Phospho-alpha-D-ribose 1-diphosphate | cytosol | 2.4.2.10 | WP_037690724.1 | -
GLUPRT: Glutamine phosphoribosyldiphosphate amidotransferase | L-Glutamine + H2O + 5-Phospho-alpha-D-ribose 1-diphosphate -> L-Glutamate + Diphosphate + 5-Phospho-beta-D-ribosylamine | cytosol | 2.4.2.14 | WP_037695235.1 or WP_037699033.1 | -
PRAGSr: Phosphoribosylglycinamide synthase | ATP + Glycine + 5-Phospho-beta-D-ribosylamine <-> ADP + N1-(5-Phospho-D-ribosyl)glycinamide + H+ + Phosphate | cytosol | 6.3.4.13 | WP_037695138.1 | -
DHORD5: Dihydroorotic acid (menaquinone-8) | (S)-Dihydroorotate + Menaquinone 8 -> Menaquinol 8 + Orotate | cytosol | - | WP_037695313.1 | -
IMPD: IMP dehydrogenase | H2O + IMP + NAD+ -> H+ + NADH + Xanthosine 5'-phosphate | cytosol | 1.1.1.205 | WP_030914322.1 or WP_037689001.1 or WP_037693835.1 or (WP_030914322.1 and WP_037688128.1 and WP_037695281.1) | -
GMPS: GMP synthase | ATP + Ammonium + Xanthosine 5'-phosphate -> AMP + GMP + 2 H+ + Diphosphate | cytosol | 6.3.5.2 | WP_037697147.1 | -
GMPS2: GMP synthase | ATP + L-Glutamine + H2O + Xanthosine 5'-phosphate -> AMP + L-Glutamate + GMP + 2 H+ + Diphosphate | cytosol | 6.3.5.2 | WP_037688153.1 or WP_037697147.1 | -
OMPDC: Orotidine-5'-phosphate decarboxylase | H+ + Orotidine 5'-phosphate -> CO2 + UMP | cytosol | 4.1.1.23 | WP_037695311.1 | -
PRASCSi: Phosphoribosylaminoimidazolesuccinocarboxamide synthase | 5-amino-1-(5-phospho-D-ribosyl)imidazole-4-carboxylate + L-Aspartate + ATP -> (S)-2-[5-Amino-1-(5-phospho-D-ribosyl)imidazole-4-carboxamido]succinate + ADP + H+ + Phosphate | cytosol | 6.3.2.6 | WP_037695149.1 | -